Trehalose biosynthesis in Noviherbaspirillum cavernae

Class: Glycan biosynthesis. Proteins placed by automatic annotation (unreviewed entries).

Member: trehalose-phosphatase (EC 3.1.3.12). Genes: otsB (D3870_01305, A0A418WX71), otsB (D3870_08940, A0A418X0U8)
  alpha,alpha-trehalose 6-phosphate + H2O = alpha,alpha-trehalose + phosphate [RHEA:23420]
